# Nutrient uptake > metal homeostasis > copper > regulation

Organism: Cardamine hirsuta
Source: MapMan bin assignment (PLAZA 5.0)

Nutrient uptake > metal homeostasis > copper > regulation > copper homeostasis regulator (SPL7) (1):
- CARHR194170

Nutrient uptake > metal homeostasis > copper > regulation > copper homeostasis co-regulator (KIN17) (3):
- CARHR045130
- CARHR218910
- CARHR218920

Nutrient uptake > metal homeostasis > copper > regulation > bHLH-Ib-class iron/copper homeostasis regulator (5):
CARHR209120, CARHR167130, CARHR167120, CARHR136330, CARHR064500

Identifier: 25.4.3.1
Parent bin: Nutrient uptake > metal homeostasis > copper
Child terms with annotated genes: Nutrient uptake > metal homeostasis > copper > regulation > copper homeostasis regulator (SPL7) (1); Nutrient uptake > metal homeostasis > copper > regulation > copper homeostasis co-regulator (KIN17) (3); Nutrient uptake > metal homeostasis > copper > regulation > bHLH-Ib-class iron/copper homeostasis regulator (5)
